Organism: Nocardioides anomalus. Proteins placed by automatic annotation (unreviewed entries).

Sub-pathway: sirohydrochlorin from precorrin-2
Step 1 of 1: precorrin-2 dehydrogenase (EC 1.3.1.76). Genes: cobA (G5V58_10675, A0A6G6WCT7)
  precorrin-2 + NAD(+) = sirohydrochlorin + NADH + 2 H(+) [RHEA:15613]

Pathway: siroheme biosynthesis (porphyrin-containing compound metabolism) in Nocardioides anomalus.
